A KEGG organism pathway
Organism: Aphelocoma coerulescens (scrub jay) (Eukaryotes > Animals > Birds > Passeriformes)
Projected from a reference pathway through KEGG orthologs, so not all of it need apply to this organism.
Only part of this genome's gene assignments is listed here.

## Reaction sequence 1
1) 3-Phospho-D-glycerate <=> 3-Phosphonooxypyruvate. 3-Phospho-D-glycerate + NAD+ <=> 3-Phosphonooxypyruvate + NADH + H+ (R01513, EC 1.1.1.95). Catalysed by D-3-phosphoglycerate dehydrogenase / 2-oxoglutarate reductase: PHGDH (138113980).
2) 3-Phosphonooxypyruvate <=> O-Phospho-L-serine. O-Phospho-L-serine + 2-Oxoglutarate <=> 3-Phosphonooxypyruvate + L-Glutamate (R04173, EC 2.6.1.52). Catalysed by phosphoserine aminotransferase: PSAT1 (138103201).
3) O-Phospho-L-serine => L-Serine. O-Phospho-L-serine + H2O <=> L-Serine + Orthophosphate (R00582, EC 3.1.3.3). Catalysed by phosphoserine phosphatase: PSPH (138120441).

## Reaction sequence 2
1) Choline => Betaine aldehyde. Choline + Acceptor <=> Betaine aldehyde + Reduced acceptor (R01025, EC 1.1.99.1). Catalysed by choline dehydrogenase: CHDH (138117633).
2) Betaine aldehyde => Betaine. Betaine aldehyde + NAD+ + H2O <=> Betaine + NADH + 2 H+ (R02565, EC 1.2.1.8). Catalysed by aldehyde dehydrogenase family 7 member A1: ALDH7A1 (138102976). Alternatively: Betaine aldehyde + NADP+ + H2O <=> Betaine + NADPH + 2 H+ (R02566, EC 1.2.1.8). Catalysed by aldehyde dehydrogenase family 7 member A1: ALDH7A1.

## Reaction sequence 3
1) Glycine + Lipoylprotein <=> [Protein]-S8-aminomethyldihydrolipoyllysine + CO2 (R03425, EC 1.4.4.2). Catalysed by glycine cleavage system P protein (glycine dehydrogenase): GLDC (138103109).
2) [Protein]-S8-aminomethyldihydrolipoyllysine + Tetrahydrofolate <=> Dihydrolipoylprotein + 5,10-Methylenetetrahydrofolate + Ammonia (R04125, EC 2.1.2.10). Catalysed by glycine cleavage system T protein (aminomethyltransferase): AMT (138117520).
3) Dihydrolipoylprotein => Lipoylprotein. Dihydrolipoylprotein + NAD+ <=> Lipoylprotein + NADH + H+ (R03815, EC 1.8.1.4). Catalysed by dihydrolipoyl dehydrogenase: DLD (138098404).
4) From the substrate of step 2: Glycine + Tetrahydrofolate => Ammonia + 5,10-Methylenetetrahydrofolate. Glycine + Tetrahydrofolate + NAD+ <=> 5,10-Methylenetetrahydrofolate + Ammonia + CO2 + NADH + H+ (R01221, EC 1.4.1.27). Catalysed by glycine cleavage system P protein (glycine dehydrogenase): GLDC; dihydrolipoyl dehydrogenase: DLD; glycine cleavage system T protein (aminomethyltransferase): AMT; glycine cleavage system H protein: GCSH (138116875).

## Reaction sequence 4
1) Betaine => N,N-Dimethylglycine. Betaine + L-Homocysteine <=> N,N-Dimethylglycine + L-Methionine (R02821, EC 2.1.1.5). Catalysed by betaine-homocysteine S-methyltransferase: 138103078.
2) N,N-Dimethylglycine => Sarcosine. N,N-Dimethylglycine + Tetrahydrofolate + Electron-transferring flavoprotein <=> Sarcosine + 5,10-Methylenetetrahydrofolate + Reduced electron-transferring flavoprotein (R01565, EC 1.5.8.4). Catalysed by dimethylglycine dehydrogenase: DMGDH (138103077).
3) Sarcosine => Glycine. Sarcosine + Tetrahydrofolate + Electron-transferring flavoprotein <=> Glycine + 5,10-Methylenetetrahydrofolate + Reduced electron-transferring flavoprotein (R00611, EC 1.5.8.3). Catalysed by sarcosine dehydrogenase: SARDH (138119525).

## Reaction sequence 5
1) L-Arginine => Guanidinoacetate. L-Arginine + Glycine <=> L-Ornithine + Guanidinoacetate (R00565, EC 2.1.4.1). Catalysed by glycine amidinotransferase: GATM (138116214).
2) Guanidinoacetate => Creatine. S-Adenosyl-L-methionine + Guanidinoacetate <=> S-Adenosyl-L-homocysteine + Creatine (R01883, EC 2.1.1.2). Catalysed by guanidinoacetate N-methyltransferase: GAMT (138099650).
3) Creatine => Phosphocreatine. ATP + Creatine <=> ADP + Phosphocreatine (R01881, EC 2.7.3.2). Catalysed by creatine kinase: 138102699, CKMT2 (138102971), CKB (138111881), CKMT1A (138116364); creatine kinase M-type: 138100508.
4) Phosphocreatine => Creatinine. Phosphocreatine <=> Creatinine + Orthophosphate (R07420). Non-enzymatic.

## Reaction sequence 6 (genes listed for only part of it)
1) Betaine => N,N-Dimethylglycine. Reaction R13016.
2) N,N-Dimethylglycine => Sarcosine. Reaction R01565 (DMGDH), as in step 2 of reaction sequence 4.
3) Sarcosine => Glycine. Sarcosine + H2O + Oxygen <=> Glycine + Formaldehyde + Hydrogen peroxide (R00610, EC 1.5.3.1). Catalysed by sarcosine oxidase / L-pipecolate oxidase: PIPOX (138120730).
4) Glycine <=> L-Serine. 5,10-Methylenetetrahydrofolate + Glycine + H2O <=> Tetrahydrofolate + L-Serine (R00945, EC 2.1.2.1). Catalysed by glycine hydroxymethyltransferase: SHMT2 (138099989), SHMT1 (138118772).
5) L-Serine => Pyruvate. L-Serine <=> Pyruvate + Ammonia (R00220, EC 4.3.1.17, 4.3.1.19). Catalysed by threonine dehydratase: 138112349; L-serine/L-threonine ammonia-lyase: SDSL (138119114).

## Further reactions
* L-Cystathionine <=> L-Cysteine. L-Cystathionine + H2O <=> L-Cysteine + Ammonia + 2-Oxobutanoate (R01001, EC 4.4.1.1). Catalysed by cystathionine gamma-lyase: CTH (138114347).
* L-Threonine <=> Glycine. L-Threonine <=> Glycine + Acetaldehyde (R00751, EC 4.1.2.48). Catalysed by threonine aldolase: 138120122.
* Glycine => Glyoxylate. Glycine + H2O + Oxygen <=> Glyoxylate + Ammonia + Hydrogen peroxide (R00366, EC 1.4.3.3). Catalysed by D-amino-acid oxidase: DAO (138119425).
* Glycine <=> Sarcosine. S-Adenosyl-L-methionine + Glycine <=> S-Adenosyl-L-homocysteine + Sarcosine (R00367, EC 2.1.1.20). Catalysed by glycine N-methyltransferase: GNMT (138107677).
* Glycine <=> L-2-Amino-3-oxobutanoic acid. Acetyl-CoA + Glycine <=> CoA + L-2-Amino-3-oxobutanoic acid (R00371, EC 2.3.1.29). Catalysed by glycine C-acetyltransferase: GCAT (138104070).
* Aminoacetone => Methylglyoxal. Aminoacetone + H2O + Oxygen <=> Methylglyoxal + Ammonia + Hydrogen peroxide (R02529, EC 1.4.3.21, 1.4.3.4). Catalysed by monoamine oxidase: MAOB (138115790), 138115947; primary-amine oxidase: 138099396.
* Glycine <=> Glyoxylate. Glycine + 2-Oxoglutarate <=> Glyoxylate + L-Glutamate (R00372, EC 2.6.1.44). Catalysed by alanine-glyoxylate transaminase / (R)-3-amino-2-methylpropionate-pyruvate transaminase: AGXT2 (138102950); alanine-glyoxylate transaminase / serine-glyoxylate transaminase / serine-pyruvate transaminase: AGXT (138114747).
* Glycine => 5-Aminolevulinate. Succinyl-CoA + Glycine <=> 5-Aminolevulinate + CoA + CO2 (R00830, EC 2.3.1.37). Catalysed by 5-aminolevulinate synthase: 138100402, ALAS1 (138117433).
* Glycine <=> L-Allothreonine. L-Allothreonine <=> Glycine + Acetaldehyde (R06171, EC 4.1.2.48). Catalysed by threonine aldolase: 138120122.
* L-Threonine => 2-Oxobutanoate. L-Threonine <=> 2-Oxobutanoate + Ammonia (R00996, EC 4.3.1.19). Catalysed by threonine dehydratase: 138112349; L-serine/L-threonine ammonia-lyase: SDSL.
* L-Threonine => L-2-Amino-3-oxobutanoic acid. L-Threonine + NAD+ <=> L-2-Amino-3-oxobutanoic acid + NADH + H+ (R01465, EC 1.1.1.103). Catalysed by threonine 3-dehydrogenase: 138108758.
* L-Serine <=> Hydroxypyruvate. L-Serine + Pyruvate <=> Hydroxypyruvate + L-Alanine (R00585, EC 2.6.1.51). Catalysed by alanine-glyoxylate transaminase / serine-glyoxylate transaminase / serine-pyruvate transaminase: AGXT.
* L-Serine <=> Glycine. L-Serine + Glyoxylate <=> Hydroxypyruvate + Glycine (R00588, EC 2.6.1.45). Catalysed by alanine-glyoxylate transaminase / serine-glyoxylate transaminase / serine-pyruvate transaminase: AGXT.
* L-Serine <=> D-Serine (R00589, EC 5.1.1.18). Catalysed by serine racemase: SRR (138120590).
* D-Serine <=> Pyruvate. D-Serine <=> Pyruvate + Ammonia (R00221, EC 4.3.1.18). Catalysed by D-serine ammonia-lyase: 138106131.
* D-Glycerate <=> Hydroxypyruvate. D-Glycerate + NAD+ <=> Hydroxypyruvate + NADH + H+ (R01388, EC 1.1.1.81). Catalysed by glyoxylate/hydroxypyruvate reductase: GRHPR (138103816).
* D-Glycerate <=> Hydroxypyruvate. D-Glycerate + NADP+ <=> Hydroxypyruvate + NADPH + H+ (R01392, EC 1.1.1.79, 1.1.1.81). Catalysed by glyoxylate/hydroxypyruvate reductase: GRHPR.
* D-Glycerate => 2-Phospho-D-glycerate. D-Glycerate + ATP <=> 2-Phospho-D-glycerate + ADP (R08572, EC 2.7.1.165). Catalysed by glycerate 2-kinase: GLYCTK (138117641).
* 2-Phospho-D-glycerate <=> 3-Phospho-D-glycerate (R01518, EC 5.4.2.11). Catalysed by 2,3-bisphosphoglycerate-dependent phosphoglycerate mutase: PGAM1 (138112551); bisphosphoglycerate/phosphoglycerate mutase: BPGM (138104384).

Name of this pathway: Glycine, serine and threonine metabolism - Aphelocoma coerulescens (scrub jay)
KEGG pathway acoe00260
Class: Metabolism > Amino acid metabolism

Serine is derived from 3-phospho-D-glycerate, an intermediate of glycolysis, and glycine is derived from serine. Threonine is an essential amino acid, which animals cannot synthesize. In bacteria and plants, threonine is derived from aspartate.

## Modules complete in this genome
* Serine biosynthesis, glycerate-3P => serine (M00020)
* Creatine pathway (M00047)
* Betaine biosynthesis, choline => betaine (M00555)
* Glycine cleavage system (M00621)
* Betaine metabolism, animals, betaine => glycine (M00974)
